A KEGG organism pathway
Organism: Fenollaria massiliensis (Prokaryotes > Bacteria > Clostridia > Fenollaria)
Genes are placed on KEGG's reference pathway by orthology. The organism may not use every step.
Only part of this genome's gene assignments is listed here.

## Reaction sequence 1
1. D-Fructose 6-phosphate => D-Glucosamine 6-phosphate. L-Glutamine + D-Fructose 6-phosphate <=> L-Glutamate + D-Glucosamine 6-phosphate (R00768, EC 2.6.1.16). Catalysed by glutamine---fructose-6-phosphate transaminase (isomerizing): glmS (M1R53_01795).
2. D-Glucosamine 6-phosphate <=> alpha-D-Glucosamine 1-phosphate. alpha-D-Glucosamine 1-phosphate <=> D-Glucosamine 6-phosphate (R02060, EC 5.4.2.10). Catalysed by phosphoglucosamine mutase: glmM (M1R53_02520).
3. alpha-D-Glucosamine 1-phosphate => N-Acetyl-alpha-D-glucosamine 1-phosphate. Acetyl-CoA + alpha-D-Glucosamine 1-phosphate <=> CoA + N-Acetyl-alpha-D-glucosamine 1-phosphate (R05332, EC 2.3.1.157). Catalysed by bifunctional UDP-N-acetylglucosamine pyrophosphorylase / glucosamine-1-phosphate N-acetyltransferase: glmU (M1R53_04580).
4. N-Acetyl-alpha-D-glucosamine 1-phosphate => UDP-N-acetyl-alpha-D-glucosamine. UTP + N-Acetyl-alpha-D-glucosamine 1-phosphate <=> Diphosphate + UDP-N-acetyl-alpha-D-glucosamine (R00416, EC 2.7.7.23). Catalysed by bifunctional UDP-N-acetylglucosamine pyrophosphorylase / glucosamine-1-phosphate N-acetyltransferase: glmU.
5. UDP-N-acetyl-alpha-D-glucosamine => UDP-N-acetyl-3-(1-carboxyvinyl)-D-glucosamine. Phosphoenolpyruvate + UDP-N-acetyl-alpha-D-glucosamine <=> UDP-N-acetyl-3-(1-carboxyvinyl)-D-glucosamine + Orthophosphate (R00660, EC 2.5.1.7). Catalysed by UDP-N-acetylglucosamine 1-carboxyvinyltransferase: murA (M1R53_01480).
6. UDP-N-acetyl-3-(1-carboxyvinyl)-D-glucosamine => UDP-N-acetylmuramate. UDP-N-acetylmuramate + NAD+ <=> UDP-N-acetyl-3-(1-carboxyvinyl)-D-glucosamine + NADH + H+ (R03191, EC 1.3.1.98). Catalysed by UDP-N-acetylmuramate dehydrogenase: murB (M1R53_05820). Alternatively: UDP-N-acetylmuramate + NADP+ <=> UDP-N-acetyl-3-(1-carboxyvinyl)-D-glucosamine + NADPH + H+ (R03192, EC 1.3.1.98). Catalysed by UDP-N-acetylmuramate dehydrogenase: murB.

## Further reactions
  D-Glucose 1-phosphate <=> UDP-glucose. UTP + D-Glucose 1-phosphate <=> Diphosphate + UDP-glucose (R00289, EC 2.7.7.9). Catalysed by UTP--glucose-1-phosphate uridylyltransferase: galU (M1R53_01800).
  D-Mannose 6-phosphate <=> D-Mannose 1-phosphate (R01818, EC 5.4.2.8). Catalysed by phosphomannomutase: M1R53_04835.
  D-Glucosamine 6-phosphate => D-Fructose 6-phosphate. D-Glucosamine 6-phosphate + H2O <=> D-Fructose 6-phosphate + Ammonia (R00765, EC 3.5.99.6). Catalysed by glucosamine-6-phosphate deaminase: nagB (M1R53_03480).
  UDP-N-acetyl-alpha-D-glucosamine <=> UDP-N-acetyl-D-mannosamine (R00420, EC 5.1.3.14). Catalysed by UDP-N-acetylglucosamine 2-epimerase (non-hydrolysing): wecB (M1R53_01930).
  N-Acetyl-D-glucosamine 6-phosphate => D-Glucosamine 6-phosphate. N-Acetyl-D-glucosamine 6-phosphate + H2O <=> D-Glucosamine 6-phosphate + Acetate (R02059, EC 3.5.1.25). Catalysed by N-acetylglucosamine-6-phosphate deacetylase: nagA (M1R53_05540).
  N-Acetyl-D-glucosamine => N-Acetyl-D-glucosamine 6-phosphate. Protein N(pi)-phospho-L-histidine + N-Acetyl-D-glucosamine <=> Protein histidine + N-Acetyl-D-glucosamine 6-phosphate (R05199, EC 2.7.1.193). Catalysed by N-acetylglucosamine PTS system EIICBA or EIICB component: nagE (M1R53_05545).
  Chitobiose => N-Acetyl-D-glucosamine. Chitobiose + H2O <=> 2 N-Acetyl-D-glucosamine (R00022, EC 3.2.1.52). Catalysed by beta-N-acetylhexosaminidase: M1R53_06570.
  alpha-D-Glucose 6-phosphate <=> beta-D-Fructose 6-phosphate (R02740, EC 5.3.1.9). Catalysed by glucose-6-phosphate isomerase: M1R53_00470.
  alpha-D-Glucose 6-phosphate <=> D-Fructose 6-phosphate (R13199, EC 5.3.1.9). Catalysed by glucose-6-phosphate isomerase: M1R53_00470.

The pathway described above: Amino sugar and nucleotide sugar metabolism - Fenollaria massiliensis
KEGG pathway fms00520
Class: Metabolism > Glycan biosynthesis and metabolism

## Modules complete in this genome
  UDP-GlcNAc biosynthesis, prokaryotes, Fru-6P => UDP-GlcNAc (M00909)
  UDP-MurNAc biosynthesis, Fru-6P => UDP-MurNAc (M00995)
